Organism: Mus musculus (translated from human by orthology)

Regulation collected from pathway and interaction resources:
1. Ar (Androgen receptor) regulates transcription of [this gene product] [HTRIdb; PMID 20610535]
2. Foxp3 (Forkhead box protein P3) regulates transcription of [this gene product] [HTRIdb; PMID 20554955]

Target: Tmem169
Identifier: Q8BG50
Protein name: Transmembrane protein 169